A KEGG organism pathway
Organism: Spirosoma montaniterrae (Prokaryotes > Bacteria > Bacteroidota > Spirosoma)
Projected from a reference pathway through KEGG orthologs, so not all of it need apply to this organism.

[Reaction sequence 1]
(1) Acetyl-CoA + Oxaloacetate <=> Citrate. Citrate + CoA <=> Acetyl-CoA + H2O + Oxaloacetate (R00351, EC 2.3.3.1). Catalysed by citrate synthase: gltA (AWR27_17085).
(2) Citrate <=> Isocitrate. Citrate <=> cis-Aconitate + H2O (R01325, EC 4.2.1.3). Catalysed by aconitate hydratase A / 2-methylisocitrate dehydratase: AWR27_05365. Then: Isocitrate <=> cis-Aconitate + H2O (R01900, EC 4.2.1.3). Catalysed by aconitate hydratase A / 2-methylisocitrate dehydratase: AWR27_05365. Alternatively: Citrate <=> Isocitrate (R01324, EC 4.2.1.3). Catalysed by aconitate hydratase A / 2-methylisocitrate dehydratase: AWR27_05365.
(3) Isocitrate => 2-Oxoglutarate. Isocitrate + NADP+ <=> Oxalosuccinate + NADPH + H+ (R01899, EC 1.1.1.42). Catalysed by isocitrate dehydrogenase: AWR27_09490, AWR27_13450. Then: Oxalosuccinate <=> 2-Oxoglutarate + CO2 (R00268, EC 1.1.1.42). Catalysed by isocitrate dehydrogenase: AWR27_09490, AWR27_13450. Alternatively: Isocitrate + NADP+ <=> 2-Oxoglutarate + CO2 + NADPH + H+ (R00267, EC 1.1.1.42). Catalysed by isocitrate dehydrogenase: AWR27_09490, AWR27_13450.
(4) 2-Oxoglutarate + Enzyme N6-(lipoyl)lysine => [Dihydrolipoyllysine-residue succinyltransferase] S-succinyldihydrolipoyllysine. 2-Oxoglutarate + Thiamin diphosphate <=> 3-Carboxy-1-hydroxypropyl-ThPP + CO2 (R00621, EC 1.2.4.2). Catalysed by 2-oxoglutarate dehydrogenase E1 component: AWR27_17145. Then: 3-Carboxy-1-hydroxypropyl-ThPP + Enzyme N6-(lipoyl)lysine <=> [Dihydrolipoyllysine-residue succinyltransferase] S-succinyldihydrolipoyllysine + Thiamin diphosphate (R03316, EC 1.2.4.2). Catalysed by 2-oxoglutarate dehydrogenase E1 component: AWR27_17145. Alternatively: 2-Oxoglutarate + Enzyme N6-(lipoyl)lysine <=> [Dihydrolipoyllysine-residue succinyltransferase] S-succinyldihydrolipoyllysine + CO2 (R01700, EC 1.2.4.2). Catalysed by 2-oxoglutarate dehydrogenase E1 component: AWR27_17145.
(5) [Dihydrolipoyllysine-residue succinyltransferase] S-succinyldihydrolipoyllysine <=> Succinyl-CoA + Enzyme N6-(dihydrolipoyl)lysine. Succinyl-CoA + Enzyme N6-(dihydrolipoyl)lysine <=> CoA + [Dihydrolipoyllysine-residue succinyltransferase] S-succinyldihydrolipoyllysine (R02570, EC 2.3.1.61). Catalysed by 2-oxoglutarate dehydrogenase E2 component (dihydrolipoamide succinyltransferase): AWR27_05745, AWR27_17140.
(6) Enzyme N6-(dihydrolipoyl)lysine <=> Enzyme N6-(lipoyl)lysine. Enzyme N6-(dihydrolipoyl)lysine + NAD+ <=> Enzyme N6-(lipoyl)lysine + NADH + H+ (R07618, EC 1.8.1.4). Catalysed by dihydrolipoyl dehydrogenase: AWR27_23475, AWR27_24485.
(7) Succinyl-CoA <=> Succinate. ATP + Succinate + CoA <=> ADP + Orthophosphate + Succinyl-CoA (R00405, EC 6.2.1.5). Catalysed by succinyl-CoA synthetase alpha subunit: AWR27_00450; succinyl-CoA synthetase beta subunit: sucC (AWR27_08790).
(8) Succinate <=> Fumarate. Quinone + Succinate <=> Hydroquinone + Fumarate (R02164, EC 1.3.5.1). Catalysed by succinate dehydrogenase flavoprotein subunit: sdhA (AWR27_19305); succinate dehydrogenase iron-sulfur subunit: AWR27_19310; succinate dehydrogenase cytochrome b subunit: AWR27_19300.
(9) Fumarate <=> (S)-Malate. (S)-Malate <=> Fumarate + H2O (R01082, EC 4.2.1.2). Catalysed by fumarate hydratase, class II: fumC (AWR27_04160).
(10) (S)-Malate => Oxaloacetate. (S)-Malate + NAD+ <=> Oxaloacetate + NADH + H+ (R00342, EC 1.1.1.37). Catalysed by malate dehydrogenase: AWR27_24675. Alternatively: (S)-Malate + Quinone <=> Oxaloacetate + Hydroquinone (R00361, EC 1.1.5.4). Catalysed by malate dehydrogenase (quinone): AWR27_04185.

[Reaction sequence 2]
(1) Pyruvate + Thiamin diphosphate => 2-(alpha-Hydroxyethyl)thiamine diphosphate. Pyruvate + Thiamin diphosphate <=> 2-(alpha-Hydroxyethyl)thiamine diphosphate + CO2 (R00014, EC 1.2.4.1). Catalysed by pyruvate dehydrogenase E1 component subunit alpha: AWR27_20680; pyruvate dehydrogenase E1 component subunit beta: AWR27_20915.
(2) 2-(alpha-Hydroxyethyl)thiamine diphosphate + Enzyme N6-(lipoyl)lysine <=> [Dihydrolipoyllysine-residue acetyltransferase] S-acetyldihydrolipoyllysine + Thiamin diphosphate (R03270, EC 1.2.4.1). Catalysed by pyruvate dehydrogenase E1 component subunit alpha: AWR27_20680; pyruvate dehydrogenase E1 component subunit beta: AWR27_20915.
(3) [Dihydrolipoyllysine-residue acetyltransferase] S-acetyldihydrolipoyllysine <=> Acetyl-CoA + Enzyme N6-(dihydrolipoyl)lysine. Acetyl-CoA + Enzyme N6-(dihydrolipoyl)lysine <=> CoA + [Dihydrolipoyllysine-residue acetyltransferase] S-acetyldihydrolipoyllysine (R02569, EC 2.3.1.12). Catalysed by pyruvate dehydrogenase E2 component (dihydrolipoyllysine-residue acetyltransferase): AWR27_08330.
* Alternative to steps 1-3: Pyruvate => Acetyl-CoA. Pyruvate + CoA + NAD+ <=> Acetyl-CoA + CO2 + NADH + H+ (R00209, EC 1.2.1.104). Catalysed by pyruvate dehydrogenase E1 component subunit alpha: AWR27_20680; pyruvate dehydrogenase E1 component subunit beta: AWR27_20915; dihydrolipoyl dehydrogenase: AWR27_23475, AWR27_24485; pyruvate dehydrogenase E2 component (dihydrolipoyllysine-residue acetyltransferase): AWR27_08330.
(4) Enzyme N6-(dihydrolipoyl)lysine <=> Enzyme N6-(lipoyl)lysine. Reaction R07618 (AWR27_23475, AWR27_24485), as in step 6 of reaction sequence 1.

[Further reactions]
* Oxaloacetate => Phosphoenolpyruvate. ATP + Oxaloacetate <=> ADP + Phosphoenolpyruvate + CO2 (R00341, EC 4.1.1.49). Catalysed by phosphoenolpyruvate carboxykinase (ATP): AWR27_04790.
* Pyruvate => Oxaloacetate. ATP + Pyruvate + HCO3- <=> ADP + Orthophosphate + Oxaloacetate (R00344, EC 6.4.1.1). Catalysed by pyruvate carboxylase: AWR27_16395.

[Compounds on the reference map, across all species]
Pyruvate; Acetyl-CoA; 2-Oxoglutarate; Oxaloacetate; Succinate; Thiamin diphosphate; Phosphoenolpyruvate; Succinyl-CoA; Fumarate; (S)-Malate; Citrate; Isocitrate; cis-Aconitate; 2-(alpha-Hydroxyethyl)thiamine diphosphate; Oxalosuccinate; 3-Carboxy-1-hydroxypropyl-ThPP; Enzyme N6-(lipoyl)lysine; Enzyme N6-(dihydrolipoyl)lysine; [Dihydrolipoyllysine-residue succinyltransferase] S-succinyldihydrolipoyllysine; [Dihydrolipoyllysine-residue acetyltransferase] S-acetyldihydrolipoyllysine

Name of this pathway: Citrate cycle (TCA cycle) - Spirosoma montaniterrae
KEGG pathway smon00020
Class: Metabolism > Carbohydrate metabolism

The citrate cycle (TCA cycle, Krebs cycle) is an important aerobic pathway for the final steps of the oxidation of carbohydrates and fatty acids. The cycle starts with acetyl-CoA, the activated form of acetate, derived from glycolysis and pyruvate oxidation for carbohydrates and from beta oxidation of fatty acids. The two-carbon acetyl group in acetyl-CoA is transferred to the four-carbon compound of oxaloacetate to form the six-carbon compound of citrate. In a series of reactions two carbons in citrate are oxidized to CO2 and the reaction pathway supplies NADH for use in the oxidative phosphorylation and other metabolic processes. The pathway also supplies important precursor metabolites including 2-oxoglutarate. At the end of the cycle the remaining four-carbon part is transformed back to oxaloacetate. According to the genome sequence data, many organisms seem to lack genes for the full cycle, but contain genes for specific segments.

[Modules complete in this genome]
* Citrate cycle, first carbon oxidation, oxaloacetate => 2-oxoglutarate (M00010)
* Citrate cycle, second carbon oxidation, 2-oxoglutarate => oxaloacetate (M00011)
* Gluconeogenesis, oxaloacetate => fructose-6P (M00003)
* Citrate cycle (TCA cycle, Krebs cycle) (M00009)
* Pyruvate oxidation, pyruvate => acetyl-CoA (M00307)

[Related pathways]
* Glycolysis / Gluconeogenesis; Ascorbate and aldarate metabolism; Fatty acid biosynthesis; Fatty acid degradation; Oxidative phosphorylation; Arginine biosynthesis; Alanine, aspartate and glutamate metabolism; Valine, leucine and isoleucine degradation; Tyrosine metabolism; D-Amino acid metabolism; Glyoxylate and dicarboxylate metabolism
